A KEGG organism pathway
Organism: Nocardioides euryhalodurans (Prokaryotes > Bacteria > Actinomycetota > Nocardioides)
The steps and any description are KEGG's general ones. This genome's genes are matched to them by orthology.

[Interactions and regulation (reference wiring, genes placed by orthology)]
- Orthophosphate is linked to EXE57_05070 [phoR] (relation type not given).
- Orthophosphate is linked to EXE57_14990 [senX3] (relation type not given).
- EXE57_14990 [senX3] activates EXE57_14985 [regX3] by phosphorylation.
- EXE57_14985 [regX3] induces expression of pstS and EXE57_14990 [senX3].
- Copper is linked to EXE57_10895 [cusS] (relation type not given).
- Potassium cation activates EXE57_03960 [kdpD].
- EXE57_03960 [kdpD] activates EXE57_03965 [kdpE] by phosphorylation.
- EXE57_03965 [kdpE] induces expression of kdpA, kdpB and kdpC.
- EXE57_11030 [liaR]/EXE57_17595 [liaR]/EXE57_17605 [liaR] induces expression of EXE57_11030 [liaR]/EXE57_17595 [liaR]/EXE57_17605 [liaR].
- EXE57_12950 [mprB] activates EXE57_12955 [mprA] by phosphorylation.
- EXE57_12955 [mprA] induces expression of EXE57_15805 [pepD]/EXE57_16625 [pepD].
- CO is linked to EXE57_02445 [devS]/EXE57_08895 [devS]/EXE57_10565 [devS] (relation type not given).
- EXE57_02445 [devS]/EXE57_08895 [devS]/EXE57_10565 [devS] activates EXE57_02440 [devR]/EXE57_08715 [devR]/EXE57_10575 [devR] by phosphorylation.
- Nitric oxide is linked to EXE57_02445 [devS]/EXE57_08895 [devS]/EXE57_10565 [devS] (relation type not given).
- EXE57_06490 [mtrB] activates EXE57_06495 [mtrA] by phosphorylation.
- EXE57_06495 [mtrA] induces expression of dnaA.
- EXE57_18585 [glnD] activates EXE57_18580 [glnB].

[Genes]
- EXE57_05070: PAS domain-containing protein [K07636; EC 2.7.13.3]
- EXE57_08280: alkaline phosphatase [K01113; EC 3.1.3.1]
- EXE57_18125: alkaline phosphatase [K01113; EC 3.1.3.1]
- EXE57_18330: alkaline phosphatase [K01113; EC 3.1.3.1]
- EXE57_14990: two-component sensor histidine kinase [K07768; EC 2.7.13.3]
- EXE57_14985: response regulator transcription factor [K07776]
- pstS (EXE57_14585): phosphate ABC transporter substrate-binding protein PstS [K02040]
- EXE57_10895: HAMP domain-containing protein [K07644; EC 2.7.13.3]
- EXE57_08750: flagellin [K02406]
- EXE57_08745: sigma-70 family RNA polymerase sigma factor [K02405]
- EXE57_08835: motility protein A [K02556]
- EXE57_03960: sensor histidine kinase KdpD [K07646; EC 2.7.13.3]
- EXE57_03965: response regulator [K07667]
- kdpA (EXE57_03945): potassium-transporting ATPase subunit KdpA [K01546]
- kdpB (EXE57_03950): potassium-transporting ATPase subunit KdpB [K01547; EC 7.2.2.6]
- kdpC (EXE57_03955): potassium-transporting ATPase subunit KdpC [K01548]
- EXE57_11365: hypothetical protein [K07793]
- EXE57_11385: tripartite tricarboxylate transporter permease [K07793]
- EXE57_11585: tripartite tricarboxylate transporter permease [K07793]
- EXE57_11370: hypothetical protein [K07794]
- EXE57_11380: tripartite tricarboxylate transporter TctB family protein [K07794]
- EXE57_11580: tripartite tricarboxylate transporter TctB family protein [K07794]
- EXE57_11375: tripartite tricarboxylate transporter substrate binding protein [K07795]
- EXE57_11575: tripartite tricarboxylate transporter substrate binding protein [K07795]
- EXE57_01290: heme A synthase [K02259; EC 1.17.99.9]
- EXE57_12950: HAMP domain-containing histidine kinase [K07653; EC 2.7.13.3]
- EXE57_12955: response regulator transcription factor [K07669]
- EXE57_15805: PDZ domain-containing protein [K08372; EC 3.4.21.-]
- EXE57_16625: PDZ domain-containing protein [K08372; EC 3.4.21.-]
- EXE57_06490: HAMP domain-containing histidine kinase [K07654; EC 2.7.13.3]
- EXE57_06495: response regulator transcription factor [K07670]
- dnaA (EXE57_11900): chromosomal replication initiator protein DnaA [K02313]
- EXE57_10140: hypothetical protein [K20483; EC 3.13.2.4]
- EXE57_10145: hypothetical protein [K20484; EC 3.13.2.4]
- EXE57_12380: CoA ester lyase [K01644; EC 4.1.3.34]
- EXE57_13535: CoA ester lyase [K01644; EC 4.1.3.34]
- EXE57_05325: NADP-dependent malic enzyme [K00027; EC 1.1.1.38]
- EXE57_11490: NAD-dependent malic enzyme [K00027; EC 1.1.1.38]
- EXE57_06155: sensor histidine kinase [K07675; EC 2.7.13.3]
- csrA (EXE57_08720): carbon storage regulator CsrA [K03563]
- EXE57_11030: response regulator transcription factor [K11618]
- EXE57_17595: response regulator transcription factor [K11618]
- EXE57_17605: response regulator transcription factor [K11618]
- EXE57_02445: GAF domain-containing protein [K07682; EC 2.7.13.3]
- EXE57_08895: hypothetical protein [K07682; EC 2.7.13.3]
- EXE57_10565: GAF domain-containing protein [K07682; EC 2.7.13.3]
- EXE57_02440: response regulator transcription factor [K07695]
- EXE57_08715: response regulator transcription factor [K07695]
- EXE57_10575: response regulator transcription factor [K07695]
- EXE57_05855: hypothetical protein [K02651]
- EXE57_16930: hypothetical protein [K02651]
- EXE57_19320: Flp family type IVb pilin [K02651]
- EXE57_19325: Flp family type IVb pilin [K02651]
- cpaB (EXE57_19360): Flp pilus assembly protein CpaB [K02279]
- EXE57_19355: MinD/ParA family protein [K02282]
- EXE57_05840: CpaF family protein [K02283; EC 7.4.2.8]
- EXE57_10240: TadA family conjugal transfer-associated ATPase [K02283; EC 7.4.2.8]
- EXE57_19350: CpaF family protein [K02283; EC 7.4.2.8]
- EXE57_05845: hypothetical protein [K12510]
- EXE57_10235: type II secretion system protein [K12510]
- EXE57_16920: type II secretion system protein F [K12510]
- EXE57_19345: VWA domain-containing protein [K12510]
- EXE57_05850: hypothetical protein [K12511]
- EXE57_10230: type II secretion system protein [K12511]
- EXE57_16925: pilus assembly protein TadB [K12511]
- EXE57_19340: type II secretion system F family protein [K12511]
- EXE57_18585: [protein-PII] uridylyltransferase [K00990; EC 2.7.7.59]
- EXE57_18580: P-II family nitrogen regulator [K04751]
- EXE57_01580: glutamine synthetase [K01915; EC 6.3.1.2]
- glnA (EXE57_03790): type I glutamate--ammonia ligase [K01915; EC 6.3.1.2]
- EXE57_04100: glutamine synthetase [K01915; EC 6.3.1.2]
- EXE57_12155: short-chain fatty acid transporter [K02106]
- EXE57_01035: acetyl-CoA C-acetyltransferase [K00626; EC 2.3.1.9]
- EXE57_04965: acetyl-CoA C-acetyltransferase [K00626; EC 2.3.1.9]
- EXE57_12720: acetyl-CoA C-acetyltransferase [K00626; EC 2.3.1.9]
- EXE57_17660: acetyl-CoA C-acetyltransferase [K00626; EC 2.3.1.9]
- EXE57_05660: hypothetical protein [K11688]
- EXE57_10345: Crp/Fnr family transcriptional regulator [K10914]
- EXE57_11170: cyclic nucleotide-binding domain-containing protein [K10914]
- EXE57_17520: cytochrome ubiquinol oxidase subunit I [K00425; EC 7.1.1.7]
- cydB (EXE57_17515): cytochrome d ubiquinol oxidase subunit II [K00426; EC 7.1.1.7]
- EXE57_12965: low molecular weight phosphotyrosine protein phosphatase [K25307; EC 3.1.3.48]

The pathway described above: Two-component system - Nocardioides euryhalodurans
KEGG pathway noy02020
Class: Environmental Information Processing > Signal transduction

Two-component signal transduction systems enable bacteria to sense, respond, and adapt to changes in their environment or in their intracellular state. Each two-component system consists of a sensor protein-histidine kinase (HK) and a response regulator (RR). In the prototypical two-component pathway, the sensor HK phosphorylates its own conserved His residue in response to a signal(s) in the environment. Subsequently, the phosphoryl group of HK is transferred onto a specific Asp residue on the RR. The activated RR can then effect changes in cellular physiology, often by regulating gene expression. Two-component pathways thus often enable cells to sense and respond to stimuli by inducing changes in transcription.
